S-adenosyl-L-methionine biosynthesis in Hephaestia caeni

Class: Amino-acid biosynthesis. Proteins placed by automatic annotation (unreviewed entries).

Sub-pathway: S-adenosyl-L-methionine from L-methionine
Step 1 of 1: methionine adenosyltransferase (EC 2.5.1.6). Genes: metK (DFR49_1678, A0A397PC19)
  L-methionine + ATP + H2O = S-adenosyl-L-methionine + phosphate + diphosphate [RHEA:21080]
